One subsystem of Gut microbiome atlas model msp_0680c, a genome-scale metabolic model of Muribaculaceae bacterium sp8 (metagenomic species pangenome msp_0680c): 16 reactions.
The model file names no subsystems; reactions are grouped by the subsystem or pathway that their identifiers have in BiGG, VMH, KEGG or MetaCyc, so a group may be only a fragment of its pathway.

reaction | equation | compartment | EC | gene rule | PMID
2-Dehydro-3-deoxy-D-octonate-8-phosphate | H2O + Phosphoenolpyruvate + D-Arabinose5-phosphate -> Phosphate + H+ + 3-Deoxy-D-manno-octulosonate8-phosphate | cytosol | 2.5.1.55, 4.1.2.16 | - | -
3-Deoxy-D-manno-octulosonate-8-phosphate 8-phosphohydrolase | H2O + 3-Deoxy-D-manno-octulosonate8-phosphate -> Phosphate + H+ + KDO | cytosol | 3.1.3.45 | - | -
CTP:3-deoxy-D-manno-octulosonate cytidylyltransferase | CTP + KDO -> PPi + CMP-KDO | cytosol | 2.7.7.38 | - | -
3-deoxy-D-manno-octulosonic acid transferase | CMP-KDO + Lipid IV(A) <-> CMP + KDO-lipid IV(A) | cytosol | 2.-.-.- | - | -
3-deoxy-D-manno-octulosonic acid transferase | CMP-KDO + KDO-lipid IV(A) <-> CMP + kdo2-lipid iva | cytosol | 2.-.-.- | - | -
Endotoxin Synthesis (lauroyl transferase) | kdo2-lipid iva + Dodecanoyl-ACP -> Lauroyl-KDO2-lipid IV(A) + ACP | cytosol | 2.3.1.- | - | -
sedoheptulose 7-phosphate isomerase | Sedoheptulose7-phosphate <-> D-Glycero-D-manno-heptose7-phosphate | cytosol | 5.-.-.- | - | -
D-glycero-D-manno-heptose 7-phosphate kinase | ATP + D-Glycero-D-manno-heptose7-phosphate -> ADP + D-Glycero-D-manno-heptose1-7-bisphosphate | cytosol | 2.7.-.-, 2.7.1.- | - | -
D-glycero-D-manno-heptose 1,7-bisphosphate phosphatase | H2O + D-Glycero-D-manno-heptose1-7-bisphosphate -> Phosphate + H+ + D-Glycero-D-manno-heptose1-phosphate | cytosol | 3.1.-.- | - | -
D-glycero-D-manno-hepose 1-phosphate adenyltransferase | ATP + D-Glycero-D-manno-heptose1-phosphate <-> PPi + ADP-D-glycero-D-manno-heptose | cytosol | 2.7.-.-, 2.7.7.- | - | -
(R)-3-Hydroxytetradecanoly-[acyl-carrier-protein]:UDP-N-acetyl- | UDP-N-acetylglucosamine + HMA -> UDP-3-O-(beta-hydroxymyristoyl)-N-acetylglucosamine + ACP | cytosol | 2.3.1.129 | - | -
UDP-3-O-acetylglucosamine deacetylase | H2O + UDP-3-O-(beta-hydroxymyristoyl)-N-acetylglucosamine -> Acetate + UDP-3-O-(beta-hydroxymyristoyl)-D-glucosamine | cytosol | 3.5.1.- | - | -
UDP-3-O-(3-hydroxymyristoyl)glucosamine acyltransferase | UDP-3-O-(beta-hydroxymyristoyl)-D-glucosamine + HMA -> H+ + UDP-2,3-bis(3-hydroxytetradecanoyl)glucosamine + ACP | cytosol | 2.3.1.- | - | -
UDP-2,3-bis(3-hydroxytetradecanoyl)glucosamine diphosphatase | H2O + UDP-2,3-bis(3-hydroxytetradecanoyl)glucosamine -> UMP + Lipid X | cytosol | 3.6.1.- | - | -
UDP-2,3-bis(3-hydroxytetradecanoyl)-beta-D-glucosamine:2,3-bis-(3- | UDP-2,3-bis(3-hydroxytetradecanoyl)glucosamine + Lipid X <-> UDP + Lipid A disaccharide | cytosol | 2.4.1.182 | - | -
ATP:2,3,2',3'-tetrakis(3-hydroxytetradecanoyl)-D-glucosaminyl-beta- | ATP + Lipid A disaccharide -> ADP + Lipid IV(A) | cytosol | 2.7.1.130 | - | -

Subsystem: Lipopolysaccharide biosynthesis